A KEGG organism pathway
Organism: Arsenophonus nasoniae (Prokaryotes > Bacteria > Enterobacteria > Arsenophonus)
Genes are placed on KEGG's reference pathway by orthology. The organism may not use every step.

## Reaction sequence 1
1) Oxaloacetate => Phosphoenolpyruvate. ATP + Oxaloacetate <=> ADP + Phosphoenolpyruvate + CO2 (R00341, EC 4.1.1.49). Catalysed by phosphoenolpyruvate carboxykinase (ATP): pckA (ArsFIN_06690).
2) Phosphoenolpyruvate <=> 2-Phospho-D-glycerate. 2-Phospho-D-glycerate <=> Phosphoenolpyruvate + H2O (R00658, EC 4.2.1.11). Catalysed by enolase 1/2/3: eno (ArsFIN_36560).
3) 2-Phospho-D-glycerate <=> 3-Phospho-D-glycerate (R01518, EC 5.4.2.11). Catalysed by 2,3-bisphosphoglycerate-dependent phosphoglycerate mutase: gpmA (ArsFIN_12430); 2,3-bisphosphoglycerate-dependent phosphoglycerate mutase: pspA_2 (ArsFIN_35550).
4) 3-Phospho-D-glycerate <=> 3-Phospho-D-glyceroyl phosphate. ATP + 3-Phospho-D-glycerate <=> ADP + 3-Phospho-D-glyceroyl phosphate (R01512, EC 2.7.2.3). Catalysed by phosphoglycerate kinase: pgk (ArsFIN_36450).
5) 3-Phospho-D-glyceroyl phosphate <=> D-Glyceraldehyde 3-phosphate. D-Glyceraldehyde 3-phosphate + Orthophosphate + NAD+ <=> 3-Phospho-D-glyceroyl phosphate + NADH + H+ (R01061, EC 1.2.1.12). Catalysed by glyceraldehyde 3-phosphate dehydrogenase (phosphorylating): gapA (ArsFIN_20090).
6) D-Glyceraldehyde 3-phosphate <=> Glycerone phosphate (R01015, EC 5.3.1.1). Catalysed by triosephosphate isomerase (TIM): tpiA (ArsFIN_00850).
7) Glycerone phosphate + D-Glyceraldehyde 3-phosphate <=> D-Fructose 1,6-bisphosphate. D-Fructose 1,6-bisphosphate <=> Glycerone phosphate + D-Glyceraldehyde 3-phosphate (R01068, EC 4.1.2.13). Catalysed by fructose-bisphosphate aldolase, class II: fbaA (ArsFIN_36440); fructose-bisphosphate aldolase, class I: fbaB (ArsFIN_23750).
8) D-Fructose 1,6-bisphosphate => D-Fructose 6-phosphate. D-Fructose 1,6-bisphosphate + H2O <=> D-Fructose 6-phosphate + Orthophosphate (R00762, EC 3.1.3.11). Catalysed by fructose-1,6-bisphosphatase I: fbp (ArsFIN_03760).

## Reaction sequence 2
1) Pyruvate + Thiamin diphosphate => 2-(alpha-Hydroxyethyl)thiamine diphosphate. Pyruvate + Thiamin diphosphate <=> 2-(alpha-Hydroxyethyl)thiamine diphosphate + CO2 (R00014, EC 1.2.4.1). Catalysed by pyruvate dehydrogenase E1 component: aceE (ArsFIN_31920).
2) 2-(alpha-Hydroxyethyl)thiamine diphosphate + Enzyme N6-(lipoyl)lysine <=> [Dihydrolipoyllysine-residue acetyltransferase] S-acetyldihydrolipoyllysine + Thiamin diphosphate (R03270, EC 1.2.4.1). Catalysed by pyruvate dehydrogenase E1 component: aceE.
3) [Dihydrolipoyllysine-residue acetyltransferase] S-acetyldihydrolipoyllysine <=> Acetyl-CoA + Enzyme N6-(dihydrolipoyl)lysine. Acetyl-CoA + Enzyme N6-(dihydrolipoyl)lysine <=> CoA + [Dihydrolipoyllysine-residue acetyltransferase] S-acetyldihydrolipoyllysine (R02569, EC 2.3.1.12). Catalysed by pyruvate dehydrogenase E2 component (dihydrolipoyllysine-residue acetyltransferase): aceF (ArsFIN_31910).
* Alternative to steps 1-3: Pyruvate => Acetyl-CoA. Pyruvate + CoA + NAD+ <=> Acetyl-CoA + CO2 + NADH + H+ (R00209, EC 1.2.1.104). Catalysed by pyruvate dehydrogenase E1 component: aceE; dihydrolipoyl dehydrogenase: lpdA (ArsFIN_31900); pyruvate dehydrogenase E2 component (dihydrolipoyllysine-residue acetyltransferase): aceF. Alternatively: 2 Reduced ferredoxin + Acetyl-CoA + CO2 + 2 H+ <=> 2 Oxidized ferredoxin + Pyruvate + CoA (R01196, EC 1.2.7.1). Catalysed by pyruvate-ferredoxin/flavodoxin oxidoreductase: nifJ (ArsFIN_28330). Alternatively: Pyruvate + CoA + Oxidized flavodoxin <=> Acetyl-CoA + CO2 + Reduced flavodoxin (R10866, EC 1.2.8.1). Catalysed by pyruvate-ferredoxin/flavodoxin oxidoreductase: nifJ.
4) Enzyme N6-(dihydrolipoyl)lysine <=> Enzyme N6-(lipoyl)lysine. Enzyme N6-(dihydrolipoyl)lysine + NAD+ <=> Enzyme N6-(lipoyl)lysine + NADH + H+ (R07618, EC 1.8.1.4). Catalysed by dihydrolipoyl dehydrogenase: lpdA.

## Reaction sequence 3 (genes listed for only part of it)
1) alpha-D-Glucose => alpha-D-Glucose 6-phosphate. Reaction R01786 or R02189 or R09085. No gene is listed for this step.
2) alpha-D-Glucose 6-phosphate <=> D-Fructose 6-phosphate (R13199, EC 5.3.1.9). Catalysed by glucose-6-phosphate isomerase: pgi (ArsFIN_40550).
3) D-Fructose 6-phosphate => D-Fructose 1,6-bisphosphate. ATP + D-Fructose 6-phosphate <=> ADP + D-Fructose 1,6-bisphosphate (R00756, EC 2.7.1.11). Catalysed by 6-phosphofructokinase 1: pfkA (ArsFIN_07930).
4) D-Fructose 1,6-bisphosphate <=> Glycerone phosphate + D-Glyceraldehyde 3-phosphate. Reaction R01068 (fbaA, fbaB), as in step 7 of reaction sequence 1.
5) Glycerone phosphate <=> D-Glyceraldehyde 3-phosphate. Reaction R01015 (tpiA), as in step 6 of reaction sequence 1.
6) D-Glyceraldehyde 3-phosphate <=> 3-Phospho-D-glyceroyl phosphate. Reaction R01061 (gapA), as in step 5 of reaction sequence 1.
7) 3-Phospho-D-glyceroyl phosphate <=> 3-Phospho-D-glycerate. Reaction R01512 (pgk), as in step 4 of reaction sequence 1.
8) 3-Phospho-D-glycerate <=> 2-Phospho-D-glycerate. Reaction R01518 (gpmA, pspA_2), as in step 3 of reaction sequence 1.
9) 2-Phospho-D-glycerate <=> Phosphoenolpyruvate. Reaction R00658 (eno), as in step 2 of reaction sequence 1.
10) Phosphoenolpyruvate => Pyruvate. ATP + Pyruvate <=> ADP + Phosphoenolpyruvate (R00200, EC 2.7.1.40). Catalysed by pyruvate kinase: pykA (ArsFIN_18420), pykF (ArsFIN_21860).

## Further reactions
* alpha-D-Glucose 6-phosphate <=> beta-D-Glucose 6-phosphate (R02739, EC 5.1.3.15, 5.3.1.9). Catalysed by glucose-6-phosphate 1-epimerase: yeaD (ArsFIN_20100); glucose-6-phosphate isomerase: pgi.
* alpha-D-Glucose 6-phosphate <=> beta-D-Fructose 6-phosphate (R02740, EC 5.3.1.9). Catalysed by glucose-6-phosphate isomerase: pgi.
* Pyruvate <=> Phosphoenolpyruvate. ATP + Pyruvate + H2O <=> AMP + Phosphoenolpyruvate + Orthophosphate (R00199, EC 2.7.9.2). Catalysed by pyruvate, water dikinase: ppsA (ArsFIN_22040).
* Acetate => Acetyl-CoA. ATP + Acetate + CoA <=> AMP + Diphosphate + Acetyl-CoA (R00235, EC 6.2.1.1). Catalysed by acetyl-CoA synthetase: acs (ArsFIN_06510).
* Ethanol <=> Acetaldehyde. Ethanol + NAD+ <=> Acetaldehyde + NADH + H+ (R00754, EC 1.1.1.1). Catalysed by acetaldehyde dehydrogenase / alcohol dehydrogenase: adhE (ArsFIN_19930); alcohol dehydrogenase: adhB (ArsFIN_12510).
* D-Glucose 1-phosphate => alpha-D-Glucose. D-Glucose 1-phosphate + H2O <=> alpha-D-Glucose + Orthophosphate (R00947, EC 3.1.3.10). Catalysed by glucose-1-phosphatase: agp_1 (ArsFIN_14380); glucose-1-phosphatase: yihX (ArsFIN_00520).
* D-Glucose 1-phosphate <=> alpha-D-Glucose 6-phosphate (R00959, EC 5.4.2.2). Catalysed by phosphoglucomutase: pgm (ArsFIN_12090).
* D-Glucose => alpha-D-Glucose 6-phosphate. Protein N(pi)-phospho-L-histidine + D-Glucose <=> Protein histidine + alpha-D-Glucose 6-phosphate (R02738, EC 2.7.1.199). Catalysed by sugar PTS system EIIA component: crr (ArsFIN_29200).
* Salicin => Salicin 6-phosphate. Protein N(pi)-phospho-L-histidine + Salicin <=> Protein histidine + Salicin 6-phosphate (R04394, EC 2.7.1.-). Catalysed by sugar PTS system EIIA component: crr.
* Arbutin => Arbutin 6-phosphate. Protein N(pi)-phospho-L-histidine + Arbutin <=> Protein histidine + Arbutin 6-phosphate (R05132, EC 2.7.1.-). Catalysed by sugar PTS system EIIA component: crr.

The pathway described above: Glycolysis / Gluconeogenesis - Arsenophonus nasoniae
KEGG pathway ans00010
Class: Metabolism > Carbohydrate metabolism

Glycolysis is the process of converting glucose into pyruvate and generating small amounts of ATP (energy) and NADH (reducing power). It is a central pathway that produces important precursor metabolites: six-carbon compounds of glucose-6P and fructose-6P and three-carbon compounds of glycerone-P, glyceraldehyde-3P, glycerate-3P, phosphoenolpyruvate, and pyruvate. Acetyl-CoA, another important precursor metabolite, is produced by oxidative decarboxylation of pyruvate. When the enzyme genes of this pathway are examined in completely sequenced genomes, the reaction steps of three-carbon compounds from glycerone-P to pyruvate form a conserved core module, which is found in almost all organisms and which sometimes contains operon structures in bacterial genomes. Gluconeogenesis is a synthesis pathway of glucose from noncarbohydrate precursors. It is essentially a reversal of glycolysis with minor variations of alternative paths.

## Modules complete in this genome
* Glycolysis, core module involving three-carbon compounds (M00002)
* Gluconeogenesis, oxaloacetate => fructose-6P (M00003)
* Pyruvate oxidation, pyruvate => acetyl-CoA (M00307)
